Coenzyme metabolism > tetrapyrrol biosynthesis > chlorophyll metabolism > divinyl chlorophyllide-a 8-vinyl-reductase
Ostreococcus lucimarinus, MapMan bin assignment (Mercator4 X4, Ensembl Plants 39)

Identifier: 7.12.6.4
Parent bin: Coenzyme metabolism > tetrapyrrol biosynthesis > chlorophyll metabolism

Genes assigned to this bin (1):
- OSTLU_27566 (hypothetical protein)
